Organism: Nocardia fluminea. Proteins placed by automatic annotation (unreviewed entries).

Member: aconitate hydratase (EC 4.2.1.3); 2-methylisocitrate dehydratase (EC 4.2.1.99). Genes: ATK86_5573 (A0A2N3VHK3), ATK86_5905 (A0A2N3VII0)
  citrate = D-threo-isocitrate [RHEA:10336]
  (2S,3R)-3-hydroxybutane-1,2,3-tricarboxylate = 2-methyl-cis-aconitate + H2O [RHEA:17941]
Member: 2-methylisocitrate dehydratase (EC 4.2.1.99). Genes: leuC (ATK86_4852, A0A2N3VFR8)
  (2S,3R)-3-hydroxybutane-1,2,3-tricarboxylate = 2-methyl-cis-aconitate + H2O [RHEA:17941]

Pathway: propanoate degradation (organic acid metabolism) in Nocardia fluminea.
